Vesicle trafficking > post-Golgi trafficking > target membrane fusion
Solanum tuberosum, MapMan bin assignment (PLAZA 5.0)

Identifier: 22.3.5
Parent bin: Vesicle trafficking > post-Golgi trafficking
Child terms with annotated genes: Vesicle trafficking > post-Golgi trafficking > target membrane fusion > membrane fusion complexes (59); Vesicle trafficking > post-Golgi trafficking > target membrane fusion > regulation (6)

Vesicle trafficking > post-Golgi trafficking > target membrane fusion > membrane fusion complexes (59):
LOC102579103, LOC102580778, LOC102604515, LOC102593749, LOC102593746, LOC102596666, LOC102583752, PGSC0003DMG400022548, PGSC0003DMG400016869, LOC102602618, LOC102597197, LOC102583642, LOC102578556, PGSC0003DMG400012856, LOC102585202, LOC102590730, LOC102580450, PGSC0003DMG400006372, LOC102585718, LOC102580342, LOC102587324, LOC102580205, LOC102583914, LOC102583014, LOC102579420,
LOC102591156, PGSC0003DMG400017837, PGSC0003DMG400026526, LOC102581413, LOC102596849, LOC102592689, LOC102579175, LOC102598873, LOC102600579, LOC102582814, PGSC0003DMG400014799, LOC102589897, LOC102602482, LOC102600606, PGSC0003DMG400031428, LOC102583333, LOC102603109, LOC102585527, LOC102593105, LOC102593330, LOC102601696, LOC102594156, LOC102597668, LOC102593977, LOC102600875,
LOC102578726, LOC102599714, LOC102584200, LOC102584384, LOC102582914, LOC102581060, LOC102590179, PGSC0003DMG400026936, LOC102583142

Vesicle trafficking > post-Golgi trafficking > target membrane fusion > regulation (6):
- LOC102581624 (alpha-soluble NSF attachment protein-like)
- LOC102590007 (vesicle-fusing ATPase)
- LOC102602621 (alpha-soluble NSF attachment protein)
- PGSC0003DMG400017017
- PGSC0003DMG400038661
- PGSC0003DMG401008471
